Organism: Sagittula marina. Proteins placed by automatic annotation (unreviewed entries).

Member: 3-hydroxyacyl-CoA dehydrogenase (EC 1.1.1.35). Genes: GGQ68_000725 (A0A7W6GSS4), GGQ68_003786 (A0A7W6GVK6)
  a (3S)-3-hydroxyacyl-CoA + NAD(+) = a 3-oxoacyl-CoA + NADH + H(+) [RHEA:22432]

Pathway: fatty acid beta-oxidation (lipid metabolism) in Sagittula marina.
